Set: KEGG_UBIQUITIN-CONJUGATING_ENZYME_E2_G1
Species: Populus trichocarpa
Database: PlantGSEA
Description: ubiquitin-conjugating enzyme E2 G1

Genes (1):
- Potri.008G053900
